One subsystem of EMBL GEMs Leptospira borgpetersenii serovar Hardjo bovis str L550, a genome-scale metabolic model of Leptospira borgpetersenii serovar Hardjo bovis str L550: 25 reactions and 23 genes.
The model file names no subsystems; reactions are grouped by the subsystem or pathway that their identifiers have in BiGG, VMH, KEGG or MetaCyc, so a group may be only a fragment of its pathway.

1. Adenylosuccinate synthase, EC 6.3.4.4
   L-Aspartate + GTP + IMP => N6-(1,2-Dicarboxyethyl)-AMP + GDP + 2 H+ + Phosphate  (cytosol)
   Genes: WP_011669410.1

2. Adenylsuccinate lyase, EC 4.3.2.2
   N6-(1,2-Dicarboxyethyl)-AMP <=> AMP + Fumarate  (cytosol)
   Genes: WP_011670660.1

3. Adenylosuccinate lyase, EC 4.3.2.2
   (S)-2-[5-Amino-1-(5-phospho-D-ribosyl)imidazole-4-carboxamido]succinate <=> 5-Amino-1-(5-Phospho-D-ribosyl)imidazole-4-carboxamide + Fumarate  (cytosol)
   Genes: WP_011670660.1

4. Phosphoribosylaminoimidazolecarboxamide formyltransferase, EC 2.1.2.3
   10-Formyltetrahydrofolate + 5-Amino-1-(5-Phospho-D-ribosyl)imidazole-4-carboxamide <=> 5-Formamido-1-(5-phospho-D-ribosyl)imidazole-4-carboxamide + 5,6,7,8-Tetrahydrofolate  (cytosol)
   Genes: WP_011670196.1

5. IMP cyclohydrolase, EC 3.5.4.10
   H2O + IMP <=> 5-Formamido-1-(5-phospho-D-ribosyl)imidazole-4-carboxamide  (cytosol)
   Genes: WP_011670196.1

6. Phosphoribosylglycinamide formyltransferase, EC 2.1.2.2
   10-Formyltetrahydrofolate + N1-(5-Phospho-D-ribosyl)glycinamide <=> N2-Formyl-N1-(5-phospho-D-ribosyl)glycinamide + H+ + 5,6,7,8-Tetrahydrofolate  (cytosol)
   Genes: WP_002723079.1 or WP_011669205.1

7. Phosphoribosylformylglycinamidine synthase, EC 6.3.5.3
   ATP + N2-Formyl-N1-(5-phospho-D-ribosyl)glycinamide + L-Glutamine + H2O => ADP + 2-(Formamido)-N1-(5-phospho-D-ribosyl)acetamidine + L-Glutamate + H+ + Phosphate  (cytosol)
   Genes: WP_002752546.1 or WP_011669693.1

8. Phosphoribosylaminoimidazole synthase, EC 6.3.3.1
   ATP + 2-(Formamido)-N1-(5-phospho-D-ribosyl)acetamidine => ADP + 5-amino-1-(5-phospho-D-ribosyl)imidazole + 2 H+ + Phosphate  (cytosol)
   Genes: WP_011669678.1

9. Phosphoribosylaminoimidazole carboxylase, EC 6.3.4.18
   5-amino-1-(5-phospho-D-ribosyl)imidazole + ATP + Bicarbonate => 5-phosphoribosyl-5-carboxyaminoimidazole + ADP + H+ + Phosphate  (cytosol)
   Genes: WP_011670545.1

10. Phosphoribosylaminoimidazole carboxylase (mutase rxn), EC 5.4.99.18
   5-amino-1-(5-phospho-D-ribosyl)imidazole-4-carboxylate <=> 5-phosphoribosyl-5-carboxyaminoimidazole  (cytosol)
   Genes: WP_002739378.1

11. Aspartate carbamoyltransferase, EC 2.1.3.2
   L-Aspartate + Carbamoyl phosphate => N-Carbamoyl-L-aspartate + H+ + Phosphate  (cytosol)
   Genes: WP_011670737.1

12. Dihydroorotase, EC 3.5.2.3
   (S)-Dihydroorotate + H2O <=> N-Carbamoyl-L-aspartate + H+  (cytosol)
   Genes: WP_011669281.1 or WP_011670737.1

13. CTP synthase (glutamine), EC 6.3.4.2
   ATP + L-Glutamine + H2O + UTP => ADP + CTP + L-Glutamate + 2 H+ + Phosphate  (cytosol)
   Genes: WP_002735692.1

14. Dihydoorotic acid dehydrogenase (quinone8)
   (S)-Dihydroorotate + Ubiquinone-8 => Orotate + Ubiquinol-8  (cytosol)
   Genes: WP_020779870.1

15. Orotate phosphoribosyltransferase, EC 2.4.2.10
   Orotidine 5'-phosphate + Diphosphate <=> Orotate + 5-Phospho-alpha-D-ribose 1-diphosphate  (cytosol)
   Genes: WP_011669774.1

16. Glutamine phosphoribosyldiphosphate amidotransferase, EC 2.4.2.14
   L-Glutamine + H2O + 5-Phospho-alpha-D-ribose 1-diphosphate => L-Glutamate + Diphosphate + 5-Phospho-beta-D-ribosylamine  (cytosol)
   Genes: WP_011671122.1

17. Phosphoribosylglycinamide synthase, EC 6.3.4.13
   ATP + Glycine + 5-Phospho-beta-D-ribosylamine <=> ADP + N1-(5-Phospho-D-ribosyl)glycinamide + H+ + Phosphate  (cytosol)
   Genes: WP_011670879.1

18. GAR transformylase-T, EC 2.1.2.-
   ATP + Formate + N1-(5-Phospho-D-ribosyl)glycinamide => ADP + N2-Formyl-N1-(5-phospho-D-ribosyl)glycinamide + H+ + Phosphate  (cytosol)
   Genes: WP_011669205.1

19. Dihydroorotic acid (menaquinone-8)
   (S)-Dihydroorotate + Menaquinone 8 => Menaquinol 8 + Orotate  (cytosol)
   Genes: WP_020779870.1

20. Dihydoorotic acid dehydrogenase  irreversible, EC 1.3.99.11
   (S)-Dihydroorotate + O2 => Hydrogen peroxide + Orotate  (cytosol)
   Genes: WP_020779870.1

21. IMP dehydrogenase, EC 1.1.1.205
   H2O + IMP + NAD+ => H+ + NADH + Xanthosine 5'-phosphate  (cytosol)
   Genes: WP_002724570.1 or WP_011670319.1

22. GMP synthase, EC 6.3.5.2
   ATP + Ammonium + Xanthosine 5'-phosphate => AMP + GMP + 2 H+ + Diphosphate  (cytosol)
   Genes: WP_011670066.1 or WP_011670336.1

23. GMP synthase, EC 6.3.5.2
   ATP + L-Glutamine + H2O + Xanthosine 5'-phosphate => AMP + L-Glutamate + GMP + 2 H+ + Diphosphate  (cytosol)
   Genes: WP_011670066.1 or WP_011670336.1

24. Orotidine-5'-phosphate decarboxylase, EC 4.1.1.23
   H+ + Orotidine 5'-phosphate => CO2 + UMP  (cytosol)
   Genes: WP_002755808.1

25. Phosphoribosylaminoimidazolesuccinocarboxamide synthase, EC 6.3.2.6
   5-amino-1-(5-phospho-D-ribosyl)imidazole-4-carboxylate + L-Aspartate + ATP => (S)-2-[5-Amino-1-(5-phospho-D-ribosyl)imidazole-4-carboxamido]succinate + ADP + H+ + Phosphate  (cytosol)
   Genes: WP_011670761.1

Subsystem: Purine and Pyrimidine Biosynthesis